One subsystem of EMBL GEMs Photobacterium galatheae S2753, a genome-scale metabolic model of Photobacterium galatheae S2753: 4 reactions and 7 genes.
The model file names no subsystems; reactions are grouped by the subsystem or pathway that their identifiers have in BiGG, VMH, KEGG or MetaCyc, so a group may be only a fragment of its pathway.

reaction | equation | compartment | EC | gene rule | PMID
Glutamine synthetase | ATP + L-Glutamate + Ammonium -> ADP + L-Glutamine + H+ + Phosphate | cytosol | 6.3.1.2 | WP_036750997.1 | -
Glutaminase | L-Glutamine + H2O -> L-Glutamate + Ammonium | cytosol | 6.3.5.5 | WP_036749463.1 | -
Glutamate dehydrogenase  NAD | L-Glutamate + H2O + NAD+ -> 2-Oxoglutarate + H+ + NADH + Ammonium | cytosol | 1.4.1.4 | WP_036752651.1 | -
Glutamate synthase (NADPH) | 2-Oxoglutarate + L-Glutamine + H+ + NADPH -> 2 L-Glutamate + NADP+ | cytosol | 1.4.1.13 | (WP_036755157.1 and WP_036755159.1) or (WP_036755163.1 and WP_036755166.1) | -

Genes: WP_036750997.1, WP_036752651.1, WP_036749463.1, WP_036755157.1, WP_036755159.1, WP_036755163.1, WP_036755166.1

Subsystem: Glutamate metabolism